Riboflavin biosynthesis in Bifidobacterium callitrichos

Class: Cofactor biosynthesis. Proteins placed by automatic annotation (unreviewed entries).

Sub-pathway: 5-amino-6-(D-ribitylamino)uracil from GTP
Step 2 of 4: diaminohydroxyphosphoribosylaminopyrimidine deaminase (EC 3.5.4.26); 5-amino-6-(5-phosphoribosylamino)uracil reductase (EC 1.1.1.193). Genes: ribD (CPA40_02745, A0A2T3GBR6)
  2,5-diamino-6-hydroxy-4-(5-phosphoribosylamino)-pyrimidine + H2O + H(+) = 5-amino-6-(5-phospho-D-ribosylamino)uracil + NH4(+) [RHEA:21868]
  5-amino-6-(5-phospho-D-ribitylamino)uracil + NADP(+) = 5-amino-6-(5-phospho-D-ribosylamino)uracil + NADPH + H(+) [RHEA:17845]

Sub-pathway: riboflavin from 2-hydroxy-3-oxobutyl phosphate and 5-amino-6-(D-ribitylamino)uracil
Step 1 of 2: 6,7-dimethyl-8-ribityllumazine synthase (EC 2.5.1.78). Genes: ribH (CPA40_02755, A0A2T3GBP3)
  (2S)-2-hydroxy-3-oxobutyl phosphate + 5-amino-6-(D-ribitylamino)uracil = 6,7-dimethyl-8-(1-D-ribityl)lumazine + phosphate + 2 H2O + H(+) [RHEA:26152]
